Pentose and glucuronate interconversions in Carnobacterium antarcticum
Subsystem of KBase model GCF_001483965.1, a genome-scale metabolic model of Carnobacterium antarcticum. It holds 7 reactions and 13 genes.
The model file names no subsystems; reactions are grouped by the subsystem or pathway that their identifiers have in BiGG, VMH, KEGG or MetaCyc, so a group may be only a fragment of its pathway.

1. ATP:D-xylulose 5-phosphotransferase (rxn01199_c0), EC 2.7.1.17
   ATP + D-Lyxulose <-> ADP + H+ + D-Xylulose5-phosphate  (cytosol)
   Genes: NY10_RS06140

2. L-ribulose-5-phosphate 4-epimerase (rxn04082_c0), EC 5.1.3.4
   L-ribulose-5-phosphate <-> D-Xylulose5-phosphate  (cytosol)
   Genes: NY10_RS07345

3. ATP:D-ribulose 5-phosphotransferase (rxn01114_c0), EC 2.7.1.16, 2.7.1.47
   ATP + D-Ribulose <-> ADP + H+ + D-Ribulose5-phosphate  (cytosol)
   Genes: NY10_RS07350

4. UTP:alpha-D-glucose-1-phosphate uridylyltransferase (rxn00213_c0), EC 2.7.7.9
   UTP + Glucose-1-phosphate <-> PPi + UDP-glucose  (cytosol)
   Genes: NY10_RS04600 and NY10_RS10610

5. L-Arabitol:NADP+ 1-oxidoreductase (rxn01291_c0), EC 1.1.1.21
   NADP + L-Lyxitol <-> NADPH + H+ + L-Arabinose  (cytosol)
   Genes: NY10_RS03330 and NY10_RS08595 and NY10_RS07160 and NY10_RS07830 and NY10_RS07615 and NY10_RS11060 and NY10_RS04850

6. L-Arabinose aldose-ketose-isomerase (rxn01292_c0), EC 5.3.1.4
   L-Arabinose <-> L-Ribulose  (cytosol)
   Genes: NY10_RS07340

7. ATP:L-ribulose 5-phosphotransferase (rxn01763_c0), EC 2.7.1.16
   ATP + L-Ribulose <-> ADP + H+ + L-ribulose-5-phosphate  (cytosol)
   Genes: NY10_RS07350